A KEGG organism pathway
Organism: Methylacidimicrobium sp. AP8 (Prokaryotes > Bacteria > Verrucomicrobiota > Methylacidimicrobium)
The steps and any description are KEGG's general ones. This genome's genes are matched to them by orthology.

Reactions:
- 1-Hydroxymethylnaphthalene => 1-Naphthaldehyde. 1-Hydroxymethylnaphthalene + NAD+ <=> 1-Naphthaldehyde + NADH + H+ (R06917, EC 1.1.1.1). Catalysed by alcohol dehydrogenase, propanol-preferring: adhA (MTHMO_0360), MTHMO_0361.
- (2-Naphthyl)methanol => 2-Naphthaldehyde. (2-Naphthyl)methanol + NAD+ <=> 2-Naphthaldehyde + NADH + H+ (R06927, EC 1.1.1.1). Catalysed by alcohol dehydrogenase, propanol-preferring: adhA, MTHMO_0361.

This pathway is Naphthalene degradation - Methylacidimicrobium sp. AP8.
KEGG pathway meap00626
Class: Metabolism > Xenobiotics biodegradation and metabolism
